Organism: Methylovulum psychrotolerans. Proteins placed by automatic annotation (unreviewed entries).

Sub-pathway: 1-deoxy-D-xylulose 5-phosphate from D-glyceraldehyde 3-phosphate and pyruvate
Step 1 of 1: 1-deoxy-D-xylulose-5-phosphate synthase (EC 2.2.1.7). Genes: dxs (AADEFJLK_01708, A0A2S5CN37)
  D-glyceraldehyde 3-phosphate + pyruvate + H(+) = 1-deoxy-D-xylulose 5-phosphate + CO2 [RHEA:12605]

Pathway: 1-deoxy-D-xylulose 5-phosphate biosynthesis (metabolic intermediate biosynthesis) in Methylovulum psychrotolerans.
